A KEGG organism pathway
Organism: Bizionia sp. M204 (Prokaryotes > Bacteria > Bacteroidota > Bizionia)
The steps and any description are KEGG's general ones. This genome's genes are matched to them by orthology.

Reactions
  Succinate + Quinone => Fumarate + Hydroquinone. Quinone + Succinate <=> Hydroquinone + Fumarate (R02164, EC 1.3.5.1). Catalysed by succinate dehydrogenase flavoprotein subunit: sdhA (GMA17_06580), sdhA (GMA17_11690); succinate dehydrogenase iron-sulfur subunit: GMA17_06575, GMA17_11685; succinate dehydrogenase cytochrome b subunit: GMA17_06585, GMA17_11695.

Other genes on the map
  GMA17_05925: NAD(P)/FAD-dependent oxidoreductase [K03885; EC 1.6.5.9]
  GMA17_07295: NAD(P)/FAD-dependent oxidoreductase [K03885; EC 1.6.5.9]
  cyoE (GMA17_14975): protoheme IX farnesyltransferase [K02257; EC 2.5.1.141]
  GMA17_14980: heme-copper oxidase subunit III [K02276; EC 7.1.1.9]
  GMA17_14985: cytochrome oxidase subunit III [K02276; EC 7.1.1.9]
  GMA17_14915: cytochrome c oxidase subunit I [K02274; EC 7.1.1.9]
  GMA17_14910: cytochrome c oxidase subunit II [K02275; EC 7.1.1.9]
  GMA17_01880: heme A synthase [K02259; EC 1.17.99.9]
  ccoN (GMA17_07120): cytochrome-c oxidase, cbb3-type subunit I [K15862; EC 7.1.1.9]
  GMA17_07125: c-type cytochrome [K00406]
  GMA17_04630: c-type cytochrome [K08738]
  GMA17_12640: F0F1 ATP synthase subunit alpha [K02111; EC 7.1.2.2, 7.2.2.1]
  GMA17_12025: F0F1 ATP synthase subunit beta [K02112; EC 7.1.2.2, 7.2.2.1]
  atpG (GMA17_12635): ATP synthase F1 subunit gamma [K02115]
  atpH (GMA17_12650): ATP synthase F1 subunit delta [K02113]
  GMA17_12030: hypothetical protein [K02114]
  atpB (GMA17_12665): F0F1 ATP synthase subunit A [K02108]
  GMA17_12655: F0F1 ATP synthase subunit B [K02109]
  atpE (GMA17_12660): ATP synthase F0 subunit C [K02110]
  GMA17_00095: inorganic diphosphatase [K01507; EC 3.6.1.1]
  ppk1 (GMA17_03570): polyphosphate kinase 1 [K00937; EC 2.7.4.1]

Name of this pathway: Oxidative phosphorylation - Bizionia sp. M204
KEGG pathway bia00190
Class: Metabolism > Energy metabolism

Modules complete in this genome
  Cytochrome c oxidase, prokaryotes (M00155)
  F-type ATPase, prokaryotes and chloroplasts (M00157)
